Protein lipoylation via endogenous pathway in Atractosteus spatula

Class: Protein modification. Proteins placed by automatic annotation (unreviewed entries).

Other members. Genes: Lipt2 (GTO95_0015118, A0A8J7P619)
